One subsystem of Path2Models BMID000000140835, a genome-scale metabolic model of Zea mays: 32 reactions and 36 genes.
The model assigns no subsystems; reactions are grouped by the KEGG pathway of their KEGG reaction, so a group may be only a fragment of its pathway. Arrows are two-way because the pipeline did not curate directions.

reaction | equation | compartment | EC | gene rule | PMID
4-(2-carboxyphenyl)-4-oxobutanoyl-CoA dehydratase (cyclizing) | H2O + 1,4-dihydroxy-2-naphthoyl-CoA(4-) <-> H(+) + 4-(2'-carboxyphenyl)-4-oxobutyryl-CoA | intracellular | 4.1.3.36 | LOC100304279 | -
O-Succinylbenzoate:CoA ligase (AMP-forming) | diphosphate(3-) + AMP + 4-(2'-carboxyphenyl)-4-oxobutyryl-CoA <-> CoA + 2-succinatobenzoate + ATP | intracellular | 6.2.1.26 | LOC100275595 | -
S-adenosyl-L-methionine:3-Polyprenyl-4,5-dihydroxylate 5-O-methyltransferase | S-adenosyl-L-homocysteine + 3-Polyprenyl-4-hydroxy-5-methoxybenzoate <-> S-adenosyl-L-methionine + 3-Polyprenyl-4,5-dihydroxybenzoate | intracellular | 2.1.1.114 | LOC100272292 | -
S-adenosyl-L-methionine:3-hexaprenyl-4,5-dihydroxylate O-methyltransferase | H(+) + S-adenosyl-L-homocysteine + 3-all-trans-hexaprenyl-4-hydroxy-5-methoxybenzoate <-> S-adenosyl-L-methionine + 3-all-trans-hexaprenyl-4,5-dihydroxybenzoate | intracellular | 2.1.1.114 | LOC100272292 | -
R07501 | H(+) + S-adenosyl-L-homocysteine + 2,3-dimethyl-6-phytyl-1,4-benzoquinol <-> S-adenosyl-L-methionine + 2-methyl-6-phytyl-1,4-benzoquinol | intracellular | 2.1.1.- | LOC100284931 | -
R07503 | delta-tocopherol <-> 2-methyl-6-phytyl-1,4-benzoquinol | intracellular | - | LOC541877 | -
phytyl-diphosphate:homogentisate phytyltransferase (decarboxylating) | H(+) + homogentisate + Phytyl diphosphate <-> H(+) + diphosphate(3-) + CO(2) + 2-methyl-6-phytyl-1,4-benzoquinol | intracellular | 2.5.1.- | LOC732789 | -
4-Hydroxyphenylpyruvate:oxygen oxidoreductase (hydroxylating,decarboxylating) | CO(2) + homogentisate <-> 3-(4-hydroxyphenyl)pyruvate + dioxygen | intracellular | 1.13.11.27 | LOC606444 | -
L-tyrosine:2-oxoglutarate aminotransferase | 2-oxoglutarate + L-tyrosine zwitterion <-> 3-(4-hydroxyphenyl)pyruvate + L-glutamate | intracellular | 2.6.1.1, 2.6.1.5, 2.6.1.57, 2.6.1.9 | LOC100191283 or LOC100191816 or LOC100193424 or LOC100279205 or LOC100279999 or LOC100273311 or LOC100274119 or LOC100274472 or LOC100276531 or LOC100282625 or LOC100191987 | -
R08773 | H2O + 2-Polyprenyl-6-methoxy-1,4-benzoquinone <-> dioxygen + 2-Polyprenyl-6-methoxyphenol | intracellular | 1.14.13.- | LOC100382613 | -
R04982 | H2O + 2-hexaprenyl-6-methoxy-1,4-benzoquinone <-> dioxygen + 2-hexaprenyl-6-methoxyphenol | intracellular | 1.14.13.- | LOC100382613 | -
trans-cinnamate,NADPH:oxygen oxidoreductase (4-hydroxylating) | H2O + NADP(+) + trans-4-coumarate <-> H(+) + dioxygen + (2E)-3-phenylprop-2-enoate + NADPH | intracellular | 1.14.13.11 | LOC100272756 or LOC100272801 or LOC100272801 or LOC100284998 | -
all-trans-polyprenyl diphosphate:1,4-dihydroxy-2-naphthoate polyprenyltransferase | 1,4-dihydroxy-2-naphthoate + all-trans-Octaprenyl diphosphate <-> diphosphate(3-) + CO(2) + 2-Demethylmenaquinone | intracellular | 2.5.1.74 | LOC100285808 | -
S-adenosyl-L-methione:demethylmenaquinone methyltransferase | H(+) + S-adenosyl-L-homocysteine + Menaquinone <-> S-adenosyl-L-methionine + 2-Demethylmenaquinone | intracellular | 2.1.1.163 | LOC100384459 | -
R08783 | plastoquinone-9 + S-adenosyl-L-homocysteine <-> S-adenosyl-L-methionine + 2-methyl-6-solanyl-1,4-benzoquinol | intracellular | 2.1.1.- | LOC100284931 | -
all-trans-nonaprenyl-diphosphate:homogentisate nonaprenyltransferase (decarboxylating) | H(+) + homogentisate + Solanesyl diphosphate <-> H(+) + diphosphate(3-) + CO(2) + 2-methyl-6-solanyl-1,4-benzoquinol | intracellular | 2.5.1.- | LOC100192987 or LOC100194079 or LOC100280305 or LOC100285858 | -
R06858 | 1,4-dihydroxy-2-naphthoate + Phytyl diphosphate <-> diphosphate(3-) + CO(2) + demethylphylloquinone | intracellular | 2.5.1.- | LOC100285808 | -
R06859 | H(+) + Phylloquinone + S-adenosyl-L-homocysteine <-> S-adenosyl-L-methionine + demethylphylloquinone | intracellular | 2.1.1.163 | LOC100384459 | -
S-adenosyl-L-methionine:delta-tocopherol 5-O-methyltransferase | H(+) + S-adenosyl-L-homocysteine + beta-tocopherol <-> S-adenosyl-L-methionine + delta-tocopherol | intracellular | 2.1.1.95 | LOC732837 | -
S-adenosyl-L-methionine:gamma-tocopherol 5-O-methyltransferase | H(+) + S-adenosyl-L-homocysteine + (+)-alpha-tocopherol <-> S-adenosyl-L-methionine + gamma-tocopherol | intracellular | 2.1.1.95 | LOC732837 | -
R08774 | S-adenosyl-L-homocysteine + 2-Polyprenyl-3-methyl-6-methoxy-1,4-benzoquinone <-> S-adenosyl-L-methionine + 2-Polyprenyl-6-methoxy-1,4-benzoquinone | intracellular | 2.1.1.201 | 100285479 or LOC100383639 or LOC100384459 | -
R04983 | H(+) + S-adenosyl-L-homocysteine + 2-Hexaprenyl-3-methyl-6-methoxy-1,4-benzoquinone <-> S-adenosyl-L-methionine + 2-hexaprenyl-6-methoxy-1,4-benzoquinone | intracellular | 2.1.1.201 | 100285479 or LOC100383639 | -
R08781 | S-adenosyl-L-homocysteine + Ubiquinone <-> S-adenosyl-L-methionine + 2-Polyprenyl-3-methyl-5-hydroxy-6-methoxy-1,4-benzoquinone | intracellular | 2.1.1.114, 2.1.1.64 | LOC100272292 | -
S-adenosyl-L-methionine:2-hexaprenyl-3-methyl-5-hydroxy-6-methoxy-1,4-benzoquinone 3-O-methyltransferase | Ubiquinone-6 + S-adenosyl-L-homocysteine <-> S-adenosyl-L-methionine + 2-Hexaprenyl-3-methyl-5-hydroxy-6-methoxy-1,4-benzoquinone | intracellular | 2.1.1.114 | LOC100272292 | -
S-adenosyl-L-methionine:2-nonaprenyl-3-methyl-5-hydroxy-6-methoxy-1,4-benzoquinone 3-O-methyltransferase | H(+) + S-adenosyl-L-homocysteine + Ubiquinone-9 <-> S-adenosyl-L-methionine + 3-demethylubiquinone-9 | intracellular | 2.1.1.64 | LOC100272292 | -
methyltransferase | H(+) + S-adenosyl-L-homocysteine + 2-Octaprenyl-3-methyl-6-methoxy-1,4-benzoquinone <-> S-adenosyl-L-methionine + 6-methoxy-2-octaprenyl-1,4-benzoquinone | intracellular | 2.1.1.163, 2.1.1.201 | LOC100384459 | -
R07502 | gamma-tocopherol <-> 2,3-dimethyl-6-phytyl-1,4-benzoquinol | intracellular | - | LOC541877 | -
Polyisopentenylpyrolinate:4-hydroxybenzoate nonaprenyltransferase | H(+) + diphosphate(3-) + 4-Hydroxy-3-polyprenylbenzoate <-> 4-hydroxybenzoate + all-trans-Polyprenyl diphosphate | intracellular | 2.5.1.-, 2.5.1.39 | LOC100282174 | -
R05616 | all-trans-Hexaprenyl diphosphate + 4-hydroxybenzoate <-> diphosphate(3-) + 3-hexaprenyl-4-hydroxybenzoate | intracellular | 2.5.1.-, 2.5.1.39 | LOC100282174 | -
solanesyl-diphosphate:4-hydroxybenzoate nonaprenyltransferase | H(+) + diphosphate(3-) + nonaprenyl-4-hydroxybenzoate <-> 4-hydroxybenzoate + Solanesyl diphosphate | intracellular | 2.5.1.39 | LOC100282174 | -
4-Coumarate:CoA ligase (AMP-forming) | diphosphate(3-) + AMP + 4-coumaroyl-CoA <-> CoA + ATP + trans-4-coumarate | intracellular | 6.2.1.12 | LOC100191850 or LOC100283944 or LOC542166 | -
chorismate hydroxymutase | chorismate(2-) <-> isochorismate(2-) | intracellular | 5.4.4.2, 5.4.99.6 | LOC100275708 | -

Subsystem: Ubiquinone and other terpenoid-quinone biosynthesis